Pentose phosphate pathway in Kingella negevensis

Class: Carbohydrate degradation. Proteins placed by automatic annotation (unreviewed entries).

Sub-pathway: D-ribose 5-phosphate from D-ribulose 5-phosphate (non-oxidative stage)
Step 1 of 1: ribose-5-phosphate isomerase (EC 5.3.1.6). Genes: rpiA (KEBURONENSIS_01439, A0A238TB47)
  aldehydo-D-ribose 5-phosphate = D-ribulose 5-phosphate [RHEA:14657]

Sub-pathway: D-glyceraldehyde 3-phosphate and beta-D-fructose 6-phosphate from D-ribose 5-phosphate and D-xylulose 5-phosphate (non-oxidative stage)
Step 2 of 3: transaldolase (EC 2.2.1.2). Genes: tal (KEBURONENSIS_01382, A0A238HFX9)
  D-sedoheptulose 7-phosphate + D-glyceraldehyde 3-phosphate = D-erythrose 4-phosphate + beta-D-fructose 6-phosphate [RHEA:17053]

Sub-pathway: D-ribulose 5-phosphate from D-glucose 6-phosphate (oxidative stage)
Step 1 of 3: glucose-6-phosphate dehydrogenase (NADP(+)) (EC 1.1.1.49); glucose-6-phosphate dehydrogenase [NAD(P)(+)] (EC 1.1.1.363). Genes: zwf (KEBURONENSIS_01804, A0A238HGU1)
  D-glucose 6-phosphate + NADP(+) = 6-phospho-D-glucono-1,5-lactone + NADPH + H(+) [RHEA:15841]
Step 2 of 3: 6-phosphogluconolactonase (EC 3.1.1.31). Genes: pgl (KEBURONENSIS_01803, A0A238HHJ0)
  6-phospho-D-glucono-1,5-lactone + H2O = 6-phospho-D-gluconate + H(+) [RHEA:12556]
Step 3 of 3: phosphogluconate dehydrogenase (NADP(+)-dependent, decarboxylating) (EC 1.1.1.44). Genes: gndA (KEBURONENSIS_01179, A0A238HJ75)
  6-phospho-D-gluconate + NADP(+) = D-ribulose 5-phosphate + CO2 + NADPH [RHEA:10116]
